Ccnd3
Organism: Mus musculus (translated from human by orthology)
Modification: phosphorylation
Protein name: G1/S-specific cyclin-D3

Substrates and sites (the sources may list a subunit or partner of the modifying enzyme):
Cdc25a: Ser40 [SIGNOR; PMID 28192398]
Eif3f: Ser47 [SIGNOR; PMID 19245811]
Pak1: Ser174 [SIGNOR; PMID 19520772]
Pkm: Ser37 [PhosphoSite, REACH, SIGNOR, Sparser; PMID 34185676, 28607489]
Runx1: Ser21 [SIGNOR; PMID 21059642]; Ser276 [SIGNOR; PMID 21059642]